# Flagellar assembly - Selenomonas timonae
KEGG pathway stim02040
Organism: Selenomonas timonae (Prokaryotes > Bacteria > other Bacillota > Selenomonas)
Genes are placed on KEGG's reference pathway by orthology. The organism may not use every step.
Only part of this genome's gene assignments is listed here.
Class: Cellular Processes > Cell motility

Genes
  flgA (H1B31_04410): flagellar basal body P-ring formation protein FlgA [K02386]
  flgB (H1B31_05615): flagellar basal-body rod protein FlgB [K02387]
  flgC (H1B31_05620): flagellar basal-body rod protein FlgC [K02388]
  flgG (H1B31_04405): flagellar basal-body rod protein FlgG [K02392]
  H1B31_04415: flagellar basal body L-ring protein FlgH [K02393]
  flgK (H1B31_04070): flagellar hook-associated protein 1 [K02396]
  flhA (H1B31_05490): flagellar biosynthesis protein FlhA [K02400]
  flhB (H1B31_05485): flagellar biosynthesis protein FlhB [K02401]
  fliD (H1B31_04100): flagellar hook-associated protein 2 [K02407]
  fliE (H1B31_05625): flagellar hook-basal body complex protein FliE [K02408]
  fliF (H1B31_05630): flagellar M-ring protein FliF [K02409]
  fliG (H1B31_05635): flagellar motor switch protein FliG [K02410]
  fliI (H1B31_05645): flagellum-specific ATP synthase [K02412; EC 7.4.2.8]
  fliJ (H1B31_05650): flagellar protein FliJ [K02413]
  H1B31_10350: flagellar hook-length control protein FliK [K02414]
  fliM (H1B31_05450): flagellar motor switch protein FliM [K02416]
  fliY (H1B31_05455): flagellar motor switch protein FliN [K02417]
  fliP (H1B31_05470): flagellar biosynthesis protein FliP [K02419]
  fliQ (H1B31_05475): flagellar biosynthesis protein FliQ [K02420]
  fliR (H1B31_05480): flagellar biosynthesis protein FliR [K02421]
  fliS (H1B31_04105): flagellar secretion chaperone FliS [K02422]
  motA (H1B31_05360): chemotaxis protein MotA [K02556]
  rpoD (H1B31_03585): RNA polymerase primary sigma factor [K03086]
  rpoD (H1B31_03590): RNA polymerase primary sigma factor [K03086]
  rpoN (H1B31_03185): RNA polymerase sigma-54 factor [K03092]
